Protein homeostasis > ubiquitin-proteasome system > membrane-associated protein degradation > CDC48-NPL4-UFD1 chaperone complex
Helianthus annuus, MapMan bin assignment (PLAZA 5.0)

Identifier: 19.2.4.1
Parent bin: Protein homeostasis > ubiquitin-proteasome system > membrane-associated protein degradation
Child terms with annotated genes: Protein homeostasis > ubiquitin-proteasome system > membrane-associated protein degradation > CDC48-NPL4-UFD1 chaperone complex > platform ATPase component CDC48 (14); Protein homeostasis > ubiquitin-proteasome system > membrane-associated protein degradation > CDC48-NPL4-UFD1 chaperone complex > component UFD1 (3); Protein homeostasis > ubiquitin-proteasome system > membrane-associated protein degradation > CDC48-NPL4-UFD1 chaperone complex > component NPL4 (1)

Protein homeostasis > ubiquitin-proteasome system > membrane-associated protein degradation > CDC48-NPL4-UFD1 chaperone complex > platform ATPase component CDC48 (14):
HanXRQChr01g0027621, HanXRQChr05g0137571, HanXRQChr11g0321411, HanXRQChr11g0321461, HanXRQChr11g0321481, HanXRQChr11g0321491, HanXRQChr11g0321501, HanXRQChr11g0321511, HanXRQChr11g0321531, HanXRQChr11g0346421, HanXRQChr11g0350361, HanXRQChr14g0452581, HanXRQChr14g0454481, HanXRQChr17g0568381

Protein homeostasis > ubiquitin-proteasome system > membrane-associated protein degradation > CDC48-NPL4-UFD1 chaperone complex > component UFD1 (3):
HanXRQChr02g0033161, HanXRQChr10g0294171, HanXRQChr14g0458361

Protein homeostasis > ubiquitin-proteasome system > membrane-associated protein degradation > CDC48-NPL4-UFD1 chaperone complex > component NPL4 (1):
- HanXRQChr11g0334841
